Pathway: SNARE interactions in vesicular transport - Ostrinia nubilalis (European corn borer)
KEGG pathway onu04130
Organism: Ostrinia nubilalis (European corn borer) (Eukaryotes > Animals > Insects > Lepidoptera)
Projected from a reference pathway through KEGG orthologs, so not all of it need apply to this organism.
Class: Genetic Information Processing > Folding, sorting and degradation

## Interactions and regulation (reference wiring, genes placed by orthology)
* Key: -> activation, -| inhibition, => induced expression, =| repressed expression, --- binding, -+- dissociation, ..> indirect effect, -/- lost interaction, ... state change.
* 135073237 [VAMP2]/135081492 [VAMP2]/135081724 [VAMP2] -> Syx1A
* Ykt6 -> the complex of Vti1a + Syx7
* Bet1 -> the complex of Sec22 + Membrin + Syx5
* Sec22 -> the complex of Sec20 + Use1 + Syx18

## Genes
* Syx1A (135071961): syntaxin-1A [K04560]
* Syx7 (135086970): syntaxin-7 [K08488]
* Syx16 (135082594): syntaxin-16 [K08489]
* Syx5 (135072541): syntaxin-5 [K08490]
* 135084386: uncharacterized protein LOC135084386 [K08491]
* Syx17 (135084527): uncharacterized protein LOC135084527 [K08491]
* Syx18 (135079222): syntaxin-18 [K08492]
* Vti1a (135078674): vesicle transport through interaction with t-SNAREs homolog 1A [K08493]
* Gos28 (135082368): Golgi SNAP receptor complex member 1 [K08495]
* Membrin (135082512): probable Golgi SNAP receptor complex member 2 [K08496]
* Sec20 (135072214): vesicle transport protein SEC20 [K08497]
* Syx6 (135087004): syntaxin-6 [K08498]
* Bet1 (135075553): BET1 homolog [K08504]
* Use1 (135079946): vesicle transport protein USE1 [K08507]
* Snap29 (135082291): synaptosomal-associated protein 29 [K08509]
* 135073237: synaptobrevin-1-like [K13504]
* 135081492: neuronal synaptobrevin-like [K13504]
* 135081724: neuronal synaptobrevin-like [K13504]
* 135073329: vesicle-associated membrane protein 7-like [K08515]
* Vamp7 (135073333): vesicle-associated membrane protein 7 [K08515]
* Ykt6 (135078087): synaptobrevin homolog YKT6 [K08516]
* Sec22 (135079192): vesicle-trafficking protein SEC22b-B [K08517]
